Organism: Sphingomonas glacialis. Proteins placed by automatic annotation (unreviewed entries).

Sub-pathway: (S)-tetrahydrodipicolinate from L-aspartate
Step 1 of 4: aspartate kinase (EC 2.7.2.4). Genes: EAH76_14295 (A0A502FU44)
  L-aspartate + ATP = 4-phospho-L-aspartate + ADP [RHEA:23776]
Step 2 of 4: aspartate-semialdehyde dehydrogenase (EC 1.2.1.11). Genes: asd (EAH76_20175, A0A502FI56)
  L-aspartate 4-semialdehyde + phosphate + NADP(+) = 4-phospho-L-aspartate + NADPH + H(+) [RHEA:24284]
Step 3 of 4: 4-hydroxy-tetrahydrodipicolinate synthase (EC 4.3.3.7). Genes: dapA (EAH76_05630, A0A502FY39)
  L-aspartate 4-semialdehyde + pyruvate = (2S,4S)-4-hydroxy-2,3,4,5-tetrahydrodipicolinate + H2O + H(+) [RHEA:34171]
Step 4 of 4: 4-hydroxy-tetrahydrodipicolinate reductase (EC 1.17.1.8). Genes: dapB (EAH76_11475, A0A502G175)
  (S)-2,3,4,5-tetrahydrodipicolinate + NAD(+) + H2O = (2S,4S)-4-hydroxy-2,3,4,5-tetrahydrodipicolinate + NADH + H(+) [RHEA:35323]
  (S)-2,3,4,5-tetrahydrodipicolinate + NADP(+) + H2O = (2S,4S)-4-hydroxy-2,3,4,5-tetrahydrodipicolinate + NADPH + H(+) [RHEA:35331]

Sub-pathway: LL-2,6-diaminopimelate from (S)-tetrahydrodipicolinate (succinylase route)
Step 1 of 3: 2,3,4,5-tetrahydropyridine-2,6-dicarboxylate N-succinyltransferase (EC 2.3.1.117). Genes: dapD (EAH76_00125, A0A502G2P1)
  (S)-2,3,4,5-tetrahydrodipicolinate + succinyl-CoA + H2O = (S)-2-succinylamino-6-oxoheptanedioate + CoA [RHEA:17325]
Step 3 of 3: succinyl-diaminopimelate desuccinylase (EC 3.5.1.18). Genes: dapE (EAH76_00550, A0A502G591)
  N-succinyl-(2S,6S)-2,6-diaminopimelate + H2O = (2S,6S)-2,6-diaminopimelate + succinate [RHEA:22608]

Sub-pathway: DL-2,6-diaminopimelate from LL-2,6-diaminopimelate
Step 1 of 1: diaminopimelate epimerase (EC 5.1.1.7). Genes: dapF (EAH76_20970, A0A502FFX9)
  (2S,6S)-2,6-diaminopimelate = meso-2,6-diaminopimelate [RHEA:15393]

Sub-pathway: L-lysine from DL-2,6-diaminopimelate
Step 1 of 1: diaminopimelate decarboxylase (EC 4.1.1.20). Genes: lysA (EAH76_15010, A0A502FR55), lysA (EAH76_16730, A0A502FRL0), lysA (EAH76_05915, A0A502FY91)
  meso-2,6-diaminopimelate + H(+) = L-lysine + CO2 [RHEA:15101]

Pathway: L-lysine biosynthesis via DAP pathway (amino-acid biosynthesis) in Sphingomonas glacialis.
